One subsystem of AGORA2 Lactobacillus casei ERR2221291, a genome-scale metabolic model of Lactobacillus casei ERR2221291, version 2.01: 18 reactions and 3 genes.
Reactions are grouped by the subsystem they have in other AGORA2 strains.

1. Hydrolysis of L-alanyl-L-aspartate, EC 3.4.11.23
   L-alanyl-L-aspartate + H2O <=> L-alanine + L-aspartate  (cytoplasm)
   Genes: ERR2221291.contigs.RAST.CDS.953 or ERR2221291.contigs.RAST.CDS.566 or ERR2221291.contigs.RAST.CDS.2456
   MetaNetX MNXR63966

2. Hydrolysis of L-alanyl-L-glutamine, EC 3.4.11.23
   L-alanyl-L-glutamine + H2O <=> L-alanine + L-glutamine  (cytoplasm)
   Genes: ERR2221291.contigs.RAST.CDS.953 or ERR2221291.contigs.RAST.CDS.566 or ERR2221291.contigs.RAST.CDS.2456
   MetaNetX MNXR63967

3. Hydrolysis of L-alanyl-L-glutamate, EC 3.4.11.23
   L-alanyl-L-glutamate + H2O <=> L-alanine + L-glutamate  (cytoplasm)
   Genes: ERR2221291.contigs.RAST.CDS.953 or ERR2221291.contigs.RAST.CDS.2456 or ERR2221291.contigs.RAST.CDS.566
   MetaNetX MNXR46338

4. Hydrolysis of L-alanylglycine, EC 3.4.11.23
   L-alanylglycine + H2O <=> L-alanine + Glycine  (cytoplasm)
   Genes: ERR2221291.contigs.RAST.CDS.953 or ERR2221291.contigs.RAST.CDS.2456 or ERR2221291.contigs.RAST.CDS.566
   MetaNetX MNXR63968

5. Hydrolysis of L-alanyl-L-histidine, EC 3.4.11.23
   L-alanyl-L-histidine + H2O <=> L-alanine + L-histidine  (cytoplasm)
   Genes: ERR2221291.contigs.RAST.CDS.953 or ERR2221291.contigs.RAST.CDS.2456 or ERR2221291.contigs.RAST.CDS.566
   MetaNetX MNXR63969

6. Hydrolysis of L-alanyl-L-leucine, EC 3.4.11.23
   L-alanyl-L-leucine + H2O <=> L-alanine + L-leucine  (cytoplasm)
   Genes: ERR2221291.contigs.RAST.CDS.953 or ERR2221291.contigs.RAST.CDS.566 or ERR2221291.contigs.RAST.CDS.2456
   MetaNetX MNXR14387

7. Hydrolysis of L-alanyl-L-threonine, EC 3.4.11.23
   L-alanyl-L-threonine + H2O <=> L-alanine + L-threonine  (cytoplasm)
   Genes: ERR2221291.contigs.RAST.CDS.953 or ERR2221291.contigs.RAST.CDS.2456 or ERR2221291.contigs.RAST.CDS.566
   MetaNetX MNXR80879

8. Hydrolysis of L-methionyl-L-alanine, EC 3.4.11.23
   H2O + L-methionyl-L-alanine <=> L-alanine + L-methionine  (cytoplasm)
   Genes: ERR2221291.contigs.RAST.CDS.953 or ERR2221291.contigs.RAST.CDS.566 or ERR2221291.contigs.RAST.CDS.2456
   MetaNetX MNXR80876

9. Hydrolysis of Glycyl-L-methionine, EC 3.4.11.23
   Glycyl-L-methionine + H2O <=> Glycine + L-methionine  (cytoplasm)
   Genes: ERR2221291.contigs.RAST.CDS.953 or ERR2221291.contigs.RAST.CDS.566 or ERR2221291.contigs.RAST.CDS.2456
   MetaNetX MNXR63965

10. Hydrolysis of Glycyl-L-asparagine, EC 3.4.11.23
   Glycyl-L-asparagine + H2O <=> L-asparagine + Glycine  (cytoplasm)
   Genes: ERR2221291.contigs.RAST.CDS.953 or ERR2221291.contigs.RAST.CDS.2456 or ERR2221291.contigs.RAST.CDS.566
   MetaNetX MNXR63971

11. Hydrolysis of Glycyl-L-aspartate, EC 3.4.11.23
   Glycyl-L-aspartate + H2O <=> L-aspartate + Glycine  (cytoplasm)
   Genes: ERR2221291.contigs.RAST.CDS.953 or ERR2221291.contigs.RAST.CDS.2456 or ERR2221291.contigs.RAST.CDS.566
   MetaNetX MNXR63975

12. Hydrolysis of Glycyl-L-glutamine, EC 3.4.11.23
   Glycyl-L-glutamine + H2O <=> L-glutamine + Glycine  (cytoplasm)
   Genes: ERR2221291.contigs.RAST.CDS.953 or ERR2221291.contigs.RAST.CDS.566 or ERR2221291.contigs.RAST.CDS.2456
   MetaNetX MNXR63972

13. Hydrolysis of Glycyl-L-glutamate, EC 3.4.11.23
   Glycyl-L-glutamate + H2O <=> L-glutamate + Glycine  (cytoplasm)
   Genes: ERR2221291.contigs.RAST.CDS.953 or ERR2221291.contigs.RAST.CDS.2456 or ERR2221291.contigs.RAST.CDS.566
   MetaNetX MNXR63973

14. Hydrolysis of Glycylleucine, EC 3.4.11.2
   Glycylleucine + H2O <=> Glycine + L-leucine  (cytoplasm)
   Genes: ERR2221291.contigs.RAST.CDS.953 or ERR2221291.contigs.RAST.CDS.2456 or ERR2221291.contigs.RAST.CDS.566
   MetaNetX MNXR100349

15. Hydrolysis of Glycylphenylalanine, EC 3.4.11.2
   Glycylphenylalanine + H2O <=> Glycine + L-phenylalanine  (cytoplasm)
   Genes: ERR2221291.contigs.RAST.CDS.953 or ERR2221291.contigs.RAST.CDS.2456 or ERR2221291.contigs.RAST.CDS.566
   MetaNetX MNXR100357

16. Hydrolysis of Prolylglycine, EC 3.4.13.18
   Glycylproline + H2O <=> Glycine + L-proline  (cytoplasm)
   Genes: ERR2221291.contigs.RAST.CDS.953 or ERR2221291.contigs.RAST.CDS.566 or ERR2221291.contigs.RAST.CDS.2456
   MetaNetX MNXR100360

17. Hydrolysis of Glycyl-L-tyrosine, EC 3.4.11.23
   Glycyl-L-tyrosine + H2O <=> Glycine + L-tyrosine  (cytoplasm)
   Genes: ERR2221291.contigs.RAST.CDS.953 or ERR2221291.contigs.RAST.CDS.2456 or ERR2221291.contigs.RAST.CDS.566
   MetaNetX MNXR29607

18. Gly-Cys aminopeptidase
   Gly-Cys + H2O => L-cysteine + Glycine  (cytoplasm)
   Genes: ERR2221291.contigs.RAST.CDS.953 or ERR2221291.contigs.RAST.CDS.566 or ERR2221291.contigs.RAST.CDS.2456
   MetaNetX MNXR29604

Subsystem: Peptide metabolism